Protein pupylation in Streptomyces turgidiscabies Car8

Class: Protein modification. Proteins placed by automatic annotation (unreviewed entries).

Other members. Genes: pafA (STRTUCAR8_02381, L7F0E4)
